Type X secretion system in Pragia fontium 24613

Genome GCF_001026985.1 (Gammaproteobacteria); 2 of 6 orthologous groups present.

- ChiX, Type X secretion system peptidoglycan hydrolase component ChiX (COG6078): QQ39_RS05140 (WP_047780283.1, 130 aa)
- LydA, LydA family holin, phage or type X secretion system component (COG6081): QQ39_RS04740 (WP_047780214.1, 105 aa)
Not found in this genome: ChiW (COG6077), ChiY (COG6079), ChiZ (COG6080), ZliS (COG3926)
